One subsystem of EMBL GEMs Spirosoma endophyticum DSM 26130, a genome-scale metabolic model of Spirosoma endophyticum DSM 26130: 4 reactions and 6 genes.
The model file names no subsystems; reactions are grouped by the subsystem or pathway that their identifiers have in BiGG, VMH, KEGG or MetaCyc, so a group may be only a fragment of its pathway.

reaction | equation | compartment | EC | gene rule | PMID
Methylglyoxal synthase | Dihydroxyacetone phosphate => Methylglyoxal + Phosphate | cytosol | 4.2.3.3 | WP_093828297.1 (can also be spontaneous) | -
Aldose reductase (methylglyoxal) | H+ + Methylglyoxal + NADPH => Acetol + NADP+ | cytosol | 1.1.1.- | WP_093822845.1 or WP_093828319.1 or WP_093832279.1 | -
Lactoylglutathione lyase | Reduced glutathione + Methylglyoxal => (R)-S-Lactoylglutathione | cytosol | 4.4.1.5 | WP_093824512.1 | -
Hydroxyacylglutathione hydrolase | H2O + (R)-S-Lactoylglutathione => Reduced glutathione + H+ + D-Lactate | cytosol | 3.1.2.6 | WP_093825387.1 | -

Subsystem: Methylglyoxal Metabolism